stachyose biosynthesis

Organism: Oryza barthii
Source: ObarthiiCyc enzyme list, placed on PMN pathways by enzyme name (computationally predicted pathway/genome database)

Reaction steps:
1. UDP-α-D-galactose + myo-inositol => H+ + galactinol + UDP (EC 2.4.1.123; 2.4.1.123-RXN)
   no enzyme is linked to this step in the database
2. galactinol + sucrose => myo-inositol + raffinose (EC 2.4.1.82; 2.4.1.82-RXN)
   enzyme: raffinose synthase, encoded by OBART06G04850, OBART03G38270, OBART07G07040, OBART01G04520, OBART01G09940, OBART10G12750, OBART04G16300
3. galactinol + raffinose => myo-inositol + stachyose (EC 2.4.1.67; 2.4.1.67-RXN)
   enzyme: stachyose synthase, encoded by OBART01G17880

Genes (8): OBART06G04850, OBART03G38270, OBART07G07040, OBART01G04520, OBART01G09940, OBART10G12750, OBART04G16300, OBART01G17880

Identifier: PWY-5337
Synonyms: raffinose biosynthesis
Pathway class: Oligosaccharide Biosynthesis
Evidence in the reference record: experimental
References: PMID 10334866, 11115877, 11846875, 15474032

Summary (from the reference record of this pathway):
General Information: Stachyose and raffinose are two members of the so-called 'raffinose series' of sucrosyl oligosaccharides (also known as raffinose family oligosaccharides, RFOs). Sucrosyl oligosaccharides represent a large portion of primary oligosaccharides in plants (defined as oligosaccharides synthesized by the action of a glycosyl transferase that mediates the transfer of a glycopyranosyl residue to either the glucopyranosyl or fructofuranosyl moiety of sucrose. They are differentiated from secondary oligosaccharides which are generated by the hydrolysis of higher oligosaccharides, polysaccharides or heterosides. For review, see ). Members of the raffinose series occur at least in traces in each plant family; it is one of the most widespread sucrosyl oligosaccharide series in flowering plants and might even be ubiquitous (see for review). This series comprises raffinose, stachyose, verbascose,ajugose (see also ajugose biosynthesis I (galactinol-dependent)) as well as several other compounds with a higher degree of polymerization (DP; the highest is a nonasaccharide; none of these higher-DP oligosaccharides in the series have not yet been named). The sugars of this series consist of α1,6-linked chains of D-galactose attached to the 6-glucosyl position of sucrose. They are synthesized in leaves, roots and tubers. Raffinose is usually found in all parts of the plants including seeds, unless another sucrosyl oligosaccharide series prevails. Stachyose is often the main oligosaccharide in storage organs although variations occur between species. Functionally, these soluble carbohydrates are used for carbon transport and storage by the plant, although they have also been reported as possibly acting as protective agents during maturation of drying seeds and during cold stress [PMID 12223781, 11115899]. Sugars of this series have long been considered as undesirable non-digestible factors that promote flatulence. Recently, however, it has been suggested that they might have beneficial effects on the gut microflora. Moreover, they have been suggested for non-food applications (organ preservation) [PMID 11308150]. Enzymes of the pathway: The first step of the biosynthesis starts with the formation of the unusual galactosyl donor galactinol. The enzyme allowing the formation of this compound is galactinol synthase, which catalyzes the transfer of a galactosyl residue from UDP-galactose onto myo-inositol [UDP-galactose:myo-inositol (1-α-D) galactosyltransferase]. Several enzymes with this activity have been characterized and purified. The only known function of galactinol is in the biosynthesis of RFOs; it has therefore been postulated that galactinol synthase might be the committed and regulatory step for the synthesis of these compounds. The following step consists in the transfer of galactosyl units from galactinol to sucrose to form raffinose, the first RFO of the series. The enzyme catalyzing this reaction is known as raffinose synthase (galactinol:sucrose 6-galactosyltransferase). Stachyose is formed by the additional incorporation of a galactosyl unit to raffinose by a stachyose synthase (galactinol:raffinose 6-galactosyltransferase).
